Pathway: Pyruvate metabolism - Photobacterium gaetbulicola
KEGG pathway pgb00620
Organism: Photobacterium gaetbulicola (Prokaryotes > Bacteria > other Gammaproteobacteria > Photobacterium)
Projected from a reference pathway through KEGG orthologs, so not all of it need apply to this organism.
Class: Metabolism > Carbohydrate metabolism

Pyruvate oxidation, pyruvate => acetyl-CoA (module M00307, complete in this genome):
Step 1: Pyruvate + Thiamin diphosphate => 2-(alpha-Hydroxyethyl)thiamine diphosphate. Pyruvate + Thiamin diphosphate <=> 2-(alpha-Hydroxyethyl)thiamine diphosphate + CO2 (R00014, EC 1.2.4.1). Catalysed by pyruvate dehydrogenase E1 component: H744_2c0720.
Step 2: 2-(alpha-Hydroxyethyl)thiamine diphosphate + Enzyme N6-(lipoyl)lysine <=> [Dihydrolipoyllysine-residue acetyltransferase] S-acetyldihydrolipoyllysine + Thiamin diphosphate (R03270, EC 1.2.4.1). Catalysed by pyruvate dehydrogenase E1 component: H744_2c0720.
Step 3: [Dihydrolipoyllysine-residue acetyltransferase] S-acetyldihydrolipoyllysine <=> Acetyl-CoA + Enzyme N6-(dihydrolipoyl)lysine. Acetyl-CoA + Enzyme N6-(dihydrolipoyl)lysine <=> CoA + [Dihydrolipoyllysine-residue acetyltransferase] S-acetyldihydrolipoyllysine (R02569, EC 2.3.1.12). Catalysed by pyruvate dehydrogenase E2 component (dihydrolipoyllysine-residue acetyltransferase): H744_1c0423, H744_2c0721.
Alternative to steps 1-3: Pyruvate => Acetyl-CoA. Pyruvate + CoA + NAD+ <=> Acetyl-CoA + CO2 + NADH + H+ (R00209, EC 1.2.1.104). Catalysed by pyruvate dehydrogenase E1 component: H744_2c0720; dihydrolipoyl dehydrogenase: H744_1c0631, H744_2c0529, H744_2c0722; pyruvate dehydrogenase E2 component (dihydrolipoyllysine-residue acetyltransferase): H744_1c0423, H744_2c0721. Alternatively: 2 Reduced ferredoxin + Acetyl-CoA + CO2 + 2 H+ <=> 2 Oxidized ferredoxin + Pyruvate + CoA (R01196, EC 1.2.7.1). Catalysed by pyruvate-ferredoxin/flavodoxin oxidoreductase: H744_2c1369, H744_2c2513. Alternatively: Pyruvate + CoA + Oxidized flavodoxin <=> Acetyl-CoA + CO2 + Reduced flavodoxin (R10866, EC 1.2.8.1). Catalysed by pyruvate-ferredoxin/flavodoxin oxidoreductase: H744_2c1369, H744_2c2513.
Step 4: Enzyme N6-(dihydrolipoyl)lysine <=> Enzyme N6-(lipoyl)lysine. Enzyme N6-(dihydrolipoyl)lysine + NAD+ <=> Enzyme N6-(lipoyl)lysine + NADH + H+ (R07618, EC 1.8.1.4). Catalysed by dihydrolipoyl dehydrogenase: H744_1c0631, H744_2c0529, H744_2c0722.

Phosphate acetyltransferase-acetate kinase pathway, acetyl-CoA => acetate (module M00579, complete in this genome):
Step 1: Acetyl-CoA <=> Acetyl phosphate. Acetyl-CoA + Orthophosphate <=> CoA + Acetyl phosphate (R00230, EC 2.3.1.8). Catalysed by phosphotransacetylase: H744_2c2288; phosphate acetyltransferase: H744_2c1071.
Step 2: Acetyl phosphate <=> Acetate. ATP + Acetate <=> ADP + Acetyl phosphate (R00315, EC 2.7.2.1). Catalysed by acetate kinase: H744_1c1655, H744_2c1072.

Further reactions:
(S)-Malate <=> Pyruvate + CO2. (S)-Malate + NADP+ <=> Pyruvate + CO2 + NADPH + H+ (R00216, EC 1.1.1.40). Catalysed by malate dehydrogenase (oxaloacetate-decarboxylating)(NADP+): H744_2c0518.
Oxaloacetate <=> (S)-Malate. (S)-Malate + NAD+ <=> Oxaloacetate + NADH + H+ (R00342, EC 1.1.1.37). Catalysed by malate dehydrogenase: H744_2c3385.
Phosphoenolpyruvate => Pyruvate. ATP + Pyruvate <=> ADP + Phosphoenolpyruvate (R00200, EC 2.7.1.40). Catalysed by pyruvate kinase: H744_2c1431, H744_2c3347.
Acetyl-CoA + Formate <=> Pyruvate. Acetyl-CoA + Formate <=> CoA + Pyruvate (R00212, EC 2.3.1.54). Catalysed by formate C-acetyltransferase: H744_2c1132.
Acetate <=> Acetyl adenylate. ATP + Acetate <=> Diphosphate + Acetyl adenylate (R00316, EC 6.2.1.1). Catalysed by acetyl-CoA synthetase: H744_1c0425, H744_2c0102.
Acetyl adenylate <=> Acetyl-CoA. Acetyl adenylate + CoA <=> AMP + Acetyl-CoA (R00236, EC 6.2.1.1). Catalysed by acetyl-CoA synthetase: H744_1c0425, H744_2c0102.
(S)-Malate <=> Pyruvate. (S)-Malate + NAD+ <=> Pyruvate + CO2 + NADH + H+ (R00214, EC 1.1.1.38). Catalysed by malate dehydrogenase (oxaloacetate-decarboxylating): H744_1c1254, H744_2c2134.
Acetyl-CoA => Malonyl-CoA. ATP + Acetyl-CoA + HCO3- <=> ADP + Orthophosphate + Malonyl-CoA (R00742, EC 6.4.1.2). Catalysed by acetyl-CoA carboxylase, biotin carboxylase subunit: H744_2c0105; acetyl-CoA carboxylase carboxyl transferase subunit alpha: H744_2c0939; acetyl-CoA carboxylase carboxyl transferase subunit beta: H744_2c2792; acetyl-CoA carboxylase biotin carboxyl carrier protein: H744_2c0104.
(R)-Lactate => Pyruvate. (R)-Lactate + Acceptor <=> Pyruvate + Reduced acceptor (R00297, EC 1.1.99.6). Catalysed by D-lactate dehydrogenase: H744_2c1641.
(R)-Lactate <=> Pyruvate. (R)-Lactate + NAD+ <=> Pyruvate + NADH + H+ (R00704, EC 1.1.1.28). Catalysed by D-lactate dehydrogenase: H744_2c2601.
Phosphoenolpyruvate => Pyruvate. Nucleoside triphosphate + Pyruvate <=> NDP + Phosphoenolpyruvate (R02320, EC 2.7.1.40). Catalysed by pyruvate kinase: H744_2c1431, H744_2c3347.
Oxaloacetate => Pyruvate. Oxaloacetate + 2 Sodium cation <=> Pyruvate + CO2 + 2 Sodium cation (R12212, EC 7.2.4.2). Catalysed by oxaloacetate decarboxylase (Na+ extruding) subunit alpha: H744_2c0853; carboxybiotin decarboxylase: H744_2c0854.
(S)-Malate <=> Fumarate. (S)-Malate <=> Fumarate + H2O (R01082, EC 4.2.1.2). Catalysed by fumarate hydratase, class I: H744_2c1450; fumarate hydratase, class II: H744_1c1059; fumarate hydratase E: H744_1c0030.
Fumarate => Succinate. Quinone + Succinate <=> Hydroquinone + Fumarate (R02164, EC 1.3.5.1). Catalysed by succinate dehydrogenase flavoprotein subunit: H744_2c0075; succinate dehydrogenase iron-sulfur subunit: H744_2c0076.
Acetaldehyde <=> Acetyl-CoA. Acetaldehyde + CoA + NAD+ <=> Acetyl-CoA + NADH + H+ (R00228, EC 1.2.1.10). Catalysed by aldehyde dehydrogenase: H744_2c2284; acetaldehyde dehydrogenase / alcohol dehydrogenase: H744_2c1305.
Ethanol <=> Acetaldehyde. Ethanol + NAD+ <=> Acetaldehyde + NADH + H+ (R00754, EC 1.1.1.1). Catalysed by S-(hydroxymethyl)glutathione dehydrogenase / alcohol dehydrogenase: H744_2c3047; acetaldehyde dehydrogenase / alcohol dehydrogenase: H744_2c1305; alcohol dehydrogenase: H744_2c2734.
(R)-S-Lactoylglutathione => (R)-Lactate. (R)-S-Lactoylglutathione + H2O <=> Glutathione + (R)-Lactate (R01736, EC 3.1.2.6). Catalysed by hydroxyacylglutathione hydrolase: H744_2c0970, H744_2c1503.
(R)-S-Lactoylglutathione <=> Methylglyoxal. (R)-S-Lactoylglutathione <=> Glutathione + Methylglyoxal (R02530, EC 4.4.1.5). Catalysed by lactoylglutathione lyase: H744_1c0911, H744_1c1068, H744_1c1175, H744_1c1398.

Other genes on the map:
H744_2c0077: fumarate reductase subunit

Modules complete in this genome:
Phosphate acetyltransferase-acetate kinase pathway, acetyl-CoA => acetate (M00579)
CAM (Crassulacean acid metabolism), dark (M00168)
Pyruvate oxidation, pyruvate => acetyl-CoA (M00307)
